LPS core biosynthesis in Asticcacaulis benevestitus DSM 16100 = ATCC BAA-896

Class: Bacterial outer membrane biogenesis. Proteins placed by automatic annotation (unreviewed entries).

Member: D-glycero-beta-D-manno-heptose-7-phosphate kinase (EC 2.7.1.167); D-glycero-beta-D-manno-heptose 1-phosphate adenylyltransferase (EC 2.7.7.70). Genes: hldE (ABENE_18835, V4PBI9)
  D-glycero-beta-D-manno-heptose 7-phosphate + ATP = D-glycero-beta-D-manno-heptose 1,7-bisphosphate + ADP + H(+) [RHEA:27473]
  D-glycero-beta-D-manno-heptose 1-phosphate + ATP + H(+) = ADP-D-glycero-beta-D-manno-heptose + diphosphate [RHEA:27465]
Member: lipid IVA 3-deoxy-D-manno-octulosonic acid transferase (EC 2.4.99.12). Genes: ABENE_18560 (V4PE99)
  lipid IVA (E. coli) + CMP-3-deoxy-beta-D-manno-octulosonate = alpha-Kdo-(2->6)-lipid IVA (E. coli) + CMP + H(+) [RHEA:28066]
